Organism: Nocardioides marmoriginsengisoli. Proteins placed by automatic annotation (unreviewed entries).

Sub-pathway: UMP from uracil
Step 1 of 1: uracil phosphoribosyltransferase (EC 2.4.2.9). Genes: upp (EFK50_19855, A0A3N0CC73)
  UMP + diphosphate = 5-phospho-alpha-D-ribose 1-diphosphate + uracil [RHEA:13017]

Pathway: UMP biosynthesis via salvage pathway (pyrimidine metabolism) in Nocardioides marmoriginsengisoli.
